Urea degradation in Streptomyces puniciscabiei

Class: Nitrogen metabolism. Proteins placed by automatic annotation (unreviewed entries).

Sub-pathway: CO(2) and NH(3) from urea (urease route)
Step 1 of 1: urease (EC 3.5.1.5). Genes: ureC (FB563_1282, A0A542UB71), ureAB (FB563_1283, A0A542UB96), ureC (FB563_5773, A0A542UNI8), ureB (FB563_5772, A0A542UNN2), ureA (FB563_5771, A0A542UNU6)
  urea + 2 H2O + H(+) = hydrogencarbonate + 2 NH4(+) [RHEA:20557]
